Glycerolipid metabolism in Rhinolophus ferrumequinum

Class: Lipid metabolism. Proteins placed by automatic annotation (unreviewed entries).

Member: diacylglycerol kinase (ATP) (EC 2.7.1.107). Genes: DGKD (A0A671E0Z3)
  a 1,2-diacyl-sn-glycerol + ATP = a 1,2-diacyl-sn-glycero-3-phosphate + ADP + H(+) [RHEA:10272]
  1,2-di-(9Z-octadecenoyl)-sn-glycerol + ATP = 1,2-di-(9Z-octadecenoyl)-sn-glycero-3-phosphate + ADP + H(+) [RHEA:40327]
Member: diacylglycerol kinase (ATP) (EC 2.7.1.107); acylglycerol kinase (EC 2.7.1.94); ceramide kinase (EC 2.7.1.138). Genes: AGK (A0A671G0M4)
  a 1,2-diacyl-sn-glycerol + ATP = a 1,2-diacyl-sn-glycero-3-phosphate + ADP + H(+) [RHEA:10272]
  1,2-di-(9Z-octadecenoyl)-sn-glycerol + ATP = 1,2-di-(9Z-octadecenoyl)-sn-glycero-3-phosphate + ADP + H(+) [RHEA:40327]
  a monoacylglycerol + ATP = a monoacyl-sn-glycero-3-phosphate + ADP + H(+) [RHEA:19293]
  a 1-acyl-sn-glycerol + ATP = a 1-acyl-sn-glycero-3-phosphate + ADP + H(+) [RHEA:33747]
  1-(5Z,8Z,11Z,14Z-eicosatetraenoyl)-sn-glycerol + ATP = 1-(5Z,8Z,11Z,14Z-eicosatetraenoyl)-sn-glycero-3-phosphate + ADP + H(+) [RHEA:43328]
  1-hexadecanoyl-sn-glycerol + ATP = 1-hexadecanoyl-sn-glycero-3-phosphate + ADP + H(+) [RHEA:43308]
  N-(hexanoyl)sphing-4-enine + ATP = N-hexanoylsphing-4-enine 1-phosphate + ADP + H(+) [RHEA:43312]
  2-(5Z,8Z,11Z,14Z-eicosatetraenoyl)-glycerol + ATP = 2-(5Z,8Z,11Z,14Z-eicosatetraenoyl)-sn-glycero-3-phosphate + ADP + H(+) [RHEA:43316]
  an N-acylsphing-4-enine + ATP = an N-acylsphing-4-enine 1-phosphate + ADP + H(+) [RHEA:17929]
  1-(9Z-octadecenoyl)-sn-glycerol + ATP = 1-(9Z-octadecenoyl)-sn-glycero-3-phosphate + ADP + H(+) [RHEA:41079]
  a 2-acylglycerol + ATP = a 2-acyl-sn-glycerol 3-phosphate + ADP + H(+) [RHEA:39847]
Member: diacylglycerol kinase (ATP) (EC 2.7.1.107). Genes: DGKI (A0A671ES64)
  a 1,2-diacyl-sn-glycerol + ATP = a 1,2-diacyl-sn-glycero-3-phosphate + ADP + H(+) [RHEA:10272]
  1,2-di-(9Z-octadecenoyl)-sn-glycerol + ATP = 1,2-di-(9Z-octadecenoyl)-sn-glycero-3-phosphate + ADP + H(+) [RHEA:40327]
  1-octadecanoyl-2-(5Z,8Z,11Z,14Z-eicosatetraenoyl)-sn-glycerol + ATP = 1-octadecanoyl-2-(5Z,8Z,11Z,14Z-eicosatetraenoyl)-sn-glycero-3-phosphate + ADP + H(+) [RHEA:40323]
  1-octadecanoyl-2-(9Z,12Z)-octadecadienoyl-sn-glycerol + ATP = 1-octadecanoyl-2-(9Z,12Z-octadecadienoyl)-sn-glycero-3-phosphate + ADP + H(+) [RHEA:40339]
Member: diacylglycerol kinase (ATP) (EC 2.7.1.107); alkylglycerol kinase (EC 2.7.1.93). Genes: DGKQ (A0A671EY68)
  a 1,2-diacyl-sn-glycerol + ATP = a 1,2-diacyl-sn-glycero-3-phosphate + ADP + H(+) [RHEA:10272]
  1,2-di-(9Z-octadecenoyl)-sn-glycerol + ATP = 1,2-di-(9Z-octadecenoyl)-sn-glycero-3-phosphate + ADP + H(+) [RHEA:40327]
  1-octadecanoyl-2-(5Z,8Z,11Z,14Z-eicosatetraenoyl)-sn-glycerol + ATP = 1-octadecanoyl-2-(5Z,8Z,11Z,14Z-eicosatetraenoyl)-sn-glycero-3-phosphate + ADP + H(+) [RHEA:40323]
  1-O-hexadecyl-2-acetyl-sn-glycerol + ATP = 1-O-hexadecyl-2-acetyl-sn-glycero-3-phosphate + ADP + H(+) [RHEA:41676]
  a 1-O-alkyl-sn-glycerol + ATP = a 1-O-alkyl-sn-glycero-3-phosphate + ADP + H(+) [RHEA:16937]
  1-O-hexadecyl-sn-glycerol + ATP = 1-O-hexadecyl-sn-glycero-3-phosphate + ADP + H(+) [RHEA:41672]
  1-O-alkyl-2-acyl-sn-glycerol + ATP = 1-O-alkyl-2-acyl-sn-glycero-3-phosphate + ADP + H(+) [RHEA:44072]
Member: diacylglycerol kinase (ATP) (EC 2.7.1.107); alkylglycerol kinase (EC 2.7.1.93). Genes: DGKA (A0A671EC54)
  a 1,2-diacyl-sn-glycerol + ATP = a 1,2-diacyl-sn-glycero-3-phosphate + ADP + H(+) [RHEA:10272]
  1,2-di-(9Z-octadecenoyl)-sn-glycerol + ATP = 1,2-di-(9Z-octadecenoyl)-sn-glycero-3-phosphate + ADP + H(+) [RHEA:40327]
  1-octadecanoyl-2-(5Z,8Z,11Z,14Z-eicosatetraenoyl)-sn-glycerol + ATP = 1-octadecanoyl-2-(5Z,8Z,11Z,14Z-eicosatetraenoyl)-sn-glycero-3-phosphate + ADP + H(+) [RHEA:40323]
  1,2-didecanoyl-sn-glycerol + ATP = 1,2-didecanoyl-sn-glycero-3-phosphate + ADP + H(+) [RHEA:43428]
  a 1-O-alkyl-sn-glycerol + ATP = a 1-O-alkyl-sn-glycero-3-phosphate + ADP + H(+) [RHEA:16937]
  1-O-alkyl-2-acyl-sn-glycerol + ATP = 1-O-alkyl-2-acyl-sn-glycero-3-phosphate + ADP + H(+) [RHEA:44072]
  1-O-hexadecyl-2-acetyl-sn-glycerol + ATP = 1-O-hexadecyl-2-acetyl-sn-glycero-3-phosphate + ADP + H(+) [RHEA:41676]
  1-O-hexadecyl-sn-glycerol + ATP = 1-O-hexadecyl-sn-glycero-3-phosphate + ADP + H(+) [RHEA:41672]
  1-O-hexadecyl-2-(5Z,8Z,11Z,14Z-eicosatetraenoyl)-sn-glycerol + ATP = 1-O-hexadecyl-2-(5Z,8Z,11Z,14Z-eicosatetraenoyl)-sn-glycero-3-phosphate + ADP + H(+) [RHEA:40403]
  1-hexadecanoyl-2-(9Z-octadecenoyl)-sn-glycerol + ATP = 1-hexadecanoyl-2-(9Z-octadecenoyl)-sn-glycero-3-phosphate + ADP + H(+) [RHEA:43416]
  1-O-hexadecyl-2-(9Z-octadecenoyl)-sn-glycerol + ATP = 1-O-hexadecyl-2-(9Z-octadecenoyl)-sn-glycero-3-phosphate + ADP + H(+) [RHEA:40407]
  1,2-dihexadecanoyl-sn-glycerol + ATP = 1,2-dihexadecanoyl-sn-glycero-3-phosphate + ADP + H(+) [RHEA:63324]
  2-(9Z-octadecenoyl)-glycerol + ATP = 2-(9Z-octadecenoyl)-sn-glycero-3-phosphate + ADP + H(+) [RHEA:63328]
Member: diacylglycerol kinase (ATP) (EC 2.7.1.107). Genes: DGKG (A0A671EXD3), DGKB (A0A671FJW0)
  a 1,2-diacyl-sn-glycerol + ATP = a 1,2-diacyl-sn-glycero-3-phosphate + ADP + H(+) [RHEA:10272]
  1,2-di-(9Z-octadecenoyl)-sn-glycerol + ATP = 1,2-di-(9Z-octadecenoyl)-sn-glycero-3-phosphate + ADP + H(+) [RHEA:40327]
  1-octadecanoyl-2-(5Z,8Z,11Z,14Z-eicosatetraenoyl)-sn-glycerol + ATP = 1-octadecanoyl-2-(5Z,8Z,11Z,14Z-eicosatetraenoyl)-sn-glycero-3-phosphate + ADP + H(+) [RHEA:40323]
  1,2-didecanoyl-sn-glycerol + ATP = 1,2-didecanoyl-sn-glycero-3-phosphate + ADP + H(+) [RHEA:43428]
  1-octadecanoyl-2-(9Z,12Z)-octadecadienoyl-sn-glycerol + ATP = 1-octadecanoyl-2-(9Z,12Z-octadecadienoyl)-sn-glycero-3-phosphate + ADP + H(+) [RHEA:40339]
Member: diacylglycerol kinase (ATP) (EC 2.7.1.107); alkylglycerol kinase (EC 2.7.1.93). Genes: DGKZ (A0A671DZ25)
  a 1,2-diacyl-sn-glycerol + ATP = a 1,2-diacyl-sn-glycero-3-phosphate + ADP + H(+) [RHEA:10272]
  1,2-di-(9Z-octadecenoyl)-sn-glycerol + ATP = 1,2-di-(9Z-octadecenoyl)-sn-glycero-3-phosphate + ADP + H(+) [RHEA:40327]
  1-octadecanoyl-2-(5Z,8Z,11Z,14Z-eicosatetraenoyl)-sn-glycerol + ATP = 1-octadecanoyl-2-(5Z,8Z,11Z,14Z-eicosatetraenoyl)-sn-glycero-3-phosphate + ADP + H(+) [RHEA:40323]
  1,2-didecanoyl-sn-glycerol + ATP = 1,2-didecanoyl-sn-glycero-3-phosphate + ADP + H(+) [RHEA:43428]
  1-O-hexadecyl-2-acetyl-sn-glycerol + ATP = 1-O-hexadecyl-2-acetyl-sn-glycero-3-phosphate + ADP + H(+) [RHEA:41676]
  1-O-hexadecyl-sn-glycerol + ATP = 1-O-hexadecyl-sn-glycero-3-phosphate + ADP + H(+) [RHEA:41672]
  a 1-O-alkyl-sn-glycerol + ATP = a 1-O-alkyl-sn-glycero-3-phosphate + ADP + H(+) [RHEA:16937]
  1-O-alkyl-2-acyl-sn-glycerol + ATP = 1-O-alkyl-2-acyl-sn-glycero-3-phosphate + ADP + H(+) [RHEA:44072]
  1-O-hexadecyl-2-(9Z-octadecenoyl)-sn-glycerol + ATP = 1-O-hexadecyl-2-(9Z-octadecenoyl)-sn-glycero-3-phosphate + ADP + H(+) [RHEA:40407]
  1-O-hexadecyl-2-(5Z,8Z,11Z,14Z-eicosatetraenoyl)-sn-glycerol + ATP = 1-O-hexadecyl-2-(5Z,8Z,11Z,14Z-eicosatetraenoyl)-sn-glycero-3-phosphate + ADP + H(+) [RHEA:40403]
  1-hexadecanoyl-2-(9Z-octadecenoyl)-sn-glycerol + ATP = 1-hexadecanoyl-2-(9Z-octadecenoyl)-sn-glycero-3-phosphate + ADP + H(+) [RHEA:43416]
  1-eicosanoyl-2-(5Z,8Z,11Z,14Z)-eicosatetraenoyl-sn-glycerol + ATP = 1-eicosanoyl-2-(5Z,8Z,11Z,14Z)-eicosatetraenoyl-sn-glycero-3-phosphate + ADP + H(+) [RHEA:40331]
  1,2-di-(5Z,8Z,11Z,14Z)-eicosatetraenoyl-sn-glycerol + ATP = 1,2-di-(5Z,8Z,11Z,14Z)-eicosatetraenoyl-sn-glycero-3-phosphate + ADP + H(+) [RHEA:40351]
  1-hexadecanoyl-2-(5Z,8Z,11Z,14Z-eicosatetraenoyl)-sn-glycerol + ATP = 1-hexadecanoyl-2-(5Z,8Z,11Z,14Z-eicosatetraenoyl)-sn-glycero-3-phosphate + ADP + H(+) [RHEA:40335]
  1,2-ditetradecanoyl-sn-glycerol + ATP = 1,2-ditetradecanoyl-sn-glycero-3-phosphate + ADP + H(+) [RHEA:43444]
  1-octadecanoyl-2-(4Z,7Z,10Z,13Z,16Z,19Z-docosahexaenoyl)-sn-glycerol + ATP = 1-octadecanoyl-2-(4Z,7Z,10Z,13Z,16Z,19Z-docosahexaenoyl)-sn-glycero-3-phosphate + ADP + H(+) [RHEA:40359]
  1-(9Z-octadecenoyl)-2-hexadecanoyl-sn-glycerol + ATP = 1-(9Z)-octadecenoyl-2-hexadecanoyl-sn-glycero-3-phosphate + ADP + H(+) [RHEA:43420]
  1-octadecanoyl-2-(9Z-octadecenoyl)-sn-glycerol + ATP = 1-octadecanoyl-2-(9Z-octadecenoyl)-sn-glycero-3-phosphate + ADP + H(+) [RHEA:43424]
Member: diacylglycerol kinase (ATP) (EC 2.7.1.107); alkylglycerol kinase (EC 2.7.1.93). Genes: DGKZ (A0A671E234)
  a 1,2-diacyl-sn-glycerol + ATP = a 1,2-diacyl-sn-glycero-3-phosphate + ADP + H(+) [RHEA:10272]
  1,2-di-(9Z-octadecenoyl)-sn-glycerol + ATP = 1,2-di-(9Z-octadecenoyl)-sn-glycero-3-phosphate + ADP + H(+) [RHEA:40327]
  1-octadecanoyl-2-(5Z,8Z,11Z,14Z-eicosatetraenoyl)-sn-glycerol + ATP = 1-octadecanoyl-2-(5Z,8Z,11Z,14Z-eicosatetraenoyl)-sn-glycero-3-phosphate + ADP + H(+) [RHEA:40323]
  1,2-didecanoyl-sn-glycerol + ATP = 1,2-didecanoyl-sn-glycero-3-phosphate + ADP + H(+) [RHEA:43428]
  1-O-hexadecyl-2-acetyl-sn-glycerol + ATP = 1-O-hexadecyl-2-acetyl-sn-glycero-3-phosphate + ADP + H(+) [RHEA:41676]
  1-O-hexadecyl-sn-glycerol + ATP = 1-O-hexadecyl-sn-glycero-3-phosphate + ADP + H(+) [RHEA:41672]
  1-O-alkyl-2-acyl-sn-glycerol + ATP = 1-O-alkyl-2-acyl-sn-glycero-3-phosphate + ADP + H(+) [RHEA:44072]
  a 1-O-alkyl-sn-glycerol + ATP = a 1-O-alkyl-sn-glycero-3-phosphate + ADP + H(+) [RHEA:16937]
  1-O-hexadecyl-2-(9Z-octadecenoyl)-sn-glycerol + ATP = 1-O-hexadecyl-2-(9Z-octadecenoyl)-sn-glycero-3-phosphate + ADP + H(+) [RHEA:40407]
  1-O-hexadecyl-2-(5Z,8Z,11Z,14Z-eicosatetraenoyl)-sn-glycerol + ATP = 1-O-hexadecyl-2-(5Z,8Z,11Z,14Z-eicosatetraenoyl)-sn-glycero-3-phosphate + ADP + H(+) [RHEA:40403]
  1-hexadecanoyl-2-(9Z-octadecenoyl)-sn-glycerol + ATP = 1-hexadecanoyl-2-(9Z-octadecenoyl)-sn-glycero-3-phosphate + ADP + H(+) [RHEA:43416]
  1-eicosanoyl-2-(5Z,8Z,11Z,14Z)-eicosatetraenoyl-sn-glycerol + ATP = 1-eicosanoyl-2-(5Z,8Z,11Z,14Z)-eicosatetraenoyl-sn-glycero-3-phosphate + ADP + H(+) [RHEA:40331]
  1,2-di-(5Z,8Z,11Z,14Z)-eicosatetraenoyl-sn-glycerol + ATP = 1,2-di-(5Z,8Z,11Z,14Z)-eicosatetraenoyl-sn-glycero-3-phosphate + ADP + H(+) [RHEA:40351]
  1-hexadecanoyl-2-(5Z,8Z,11Z,14Z-eicosatetraenoyl)-sn-glycerol + ATP = 1-hexadecanoyl-2-(5Z,8Z,11Z,14Z-eicosatetraenoyl)-sn-glycero-3-phosphate + ADP + H(+) [RHEA:40335]
  1-(9Z-octadecenoyl)-2-hexadecanoyl-sn-glycerol + ATP = 1-(9Z)-octadecenoyl-2-hexadecanoyl-sn-glycero-3-phosphate + ADP + H(+) [RHEA:43420]
  1-octadecanoyl-2-(4Z,7Z,10Z,13Z,16Z,19Z-docosahexaenoyl)-sn-glycerol + ATP = 1-octadecanoyl-2-(4Z,7Z,10Z,13Z,16Z,19Z-docosahexaenoyl)-sn-glycero-3-phosphate + ADP + H(+) [RHEA:40359]
  1-octadecanoyl-2-(9Z-octadecenoyl)-sn-glycerol + ATP = 1-octadecanoyl-2-(9Z-octadecenoyl)-sn-glycero-3-phosphate + ADP + H(+) [RHEA:43424]
  1,2-ditetradecanoyl-sn-glycerol + ATP = 1,2-ditetradecanoyl-sn-glycero-3-phosphate + ADP + H(+) [RHEA:43444]
Member: diacylglycerol kinase (ATP) (EC 2.7.1.107); alkylglycerol kinase (EC 2.7.1.93). Genes: DGKA (A0A671EK32)
  a 1,2-diacyl-sn-glycerol + ATP = a 1,2-diacyl-sn-glycero-3-phosphate + ADP + H(+) [RHEA:10272]
  1,2-di-(9Z-octadecenoyl)-sn-glycerol + ATP = 1,2-di-(9Z-octadecenoyl)-sn-glycero-3-phosphate + ADP + H(+) [RHEA:40327]
  1-octadecanoyl-2-(5Z,8Z,11Z,14Z-eicosatetraenoyl)-sn-glycerol + ATP = 1-octadecanoyl-2-(5Z,8Z,11Z,14Z-eicosatetraenoyl)-sn-glycero-3-phosphate + ADP + H(+) [RHEA:40323]
  1,2-didecanoyl-sn-glycerol + ATP = 1,2-didecanoyl-sn-glycero-3-phosphate + ADP + H(+) [RHEA:43428]
  1-O-hexadecyl-2-acetyl-sn-glycerol + ATP = 1-O-hexadecyl-2-acetyl-sn-glycero-3-phosphate + ADP + H(+) [RHEA:41676]
  1-O-alkyl-2-acyl-sn-glycerol + ATP = 1-O-alkyl-2-acyl-sn-glycero-3-phosphate + ADP + H(+) [RHEA:44072]
  1-O-hexadecyl-sn-glycerol + ATP = 1-O-hexadecyl-sn-glycero-3-phosphate + ADP + H(+) [RHEA:41672]
  a 1-O-alkyl-sn-glycerol + ATP = a 1-O-alkyl-sn-glycero-3-phosphate + ADP + H(+) [RHEA:16937]
  1-O-hexadecyl-2-(9Z-octadecenoyl)-sn-glycerol + ATP = 1-O-hexadecyl-2-(9Z-octadecenoyl)-sn-glycero-3-phosphate + ADP + H(+) [RHEA:40407]
  1-O-hexadecyl-2-(5Z,8Z,11Z,14Z-eicosatetraenoyl)-sn-glycerol + ATP = 1-O-hexadecyl-2-(5Z,8Z,11Z,14Z-eicosatetraenoyl)-sn-glycero-3-phosphate + ADP + H(+) [RHEA:40403]
  1-hexadecanoyl-2-(9Z-octadecenoyl)-sn-glycerol + ATP = 1-hexadecanoyl-2-(9Z-octadecenoyl)-sn-glycero-3-phosphate + ADP + H(+) [RHEA:43416]
  2-(9Z-octadecenoyl)-glycerol + ATP = 2-(9Z-octadecenoyl)-sn-glycero-3-phosphate + ADP + H(+) [RHEA:63328]
  1,2-dihexadecanoyl-sn-glycerol + ATP = 1,2-dihexadecanoyl-sn-glycero-3-phosphate + ADP + H(+) [RHEA:63324]
Member: diacylglycerol kinase (ATP) (EC 2.7.1.107). Genes: DGKK (A0A671DT47), DGKD (A0A671E0Q6), DGKH (A0A671FLV3)
  1,2-di-(9Z-octadecenoyl)-sn-glycerol + ATP = 1,2-di-(9Z-octadecenoyl)-sn-glycero-3-phosphate + ADP + H(+) [RHEA:40327]
  a 1,2-diacyl-sn-glycerol + ATP = a 1,2-diacyl-sn-glycero-3-phosphate + ADP + H(+) [RHEA:10272]
Member: diacylglycerol kinase (ATP) (EC 2.7.1.107); acylglycerol kinase (EC 2.7.1.94); ceramide kinase (EC 2.7.1.138). Genes: AGK (A0A671G931)
  1,2-di-(9Z-octadecenoyl)-sn-glycerol + ATP = 1,2-di-(9Z-octadecenoyl)-sn-glycero-3-phosphate + ADP + H(+) [RHEA:40327]
  a 1,2-diacyl-sn-glycerol + ATP = a 1,2-diacyl-sn-glycero-3-phosphate + ADP + H(+) [RHEA:10272]
  a monoacylglycerol + ATP = a monoacyl-sn-glycero-3-phosphate + ADP + H(+) [RHEA:19293]
  1-(9Z-octadecenoyl)-sn-glycerol + ATP = 1-(9Z-octadecenoyl)-sn-glycero-3-phosphate + ADP + H(+) [RHEA:41079]
  an N-acylsphing-4-enine + ATP = an N-acylsphing-4-enine 1-phosphate + ADP + H(+) [RHEA:17929]
  a 1-acyl-sn-glycerol + ATP = a 1-acyl-sn-glycero-3-phosphate + ADP + H(+) [RHEA:33747]
  1-(5Z,8Z,11Z,14Z-eicosatetraenoyl)-sn-glycerol + ATP = 1-(5Z,8Z,11Z,14Z-eicosatetraenoyl)-sn-glycero-3-phosphate + ADP + H(+) [RHEA:43328]
  a 2-acylglycerol + ATP = a 2-acyl-sn-glycerol 3-phosphate + ADP + H(+) [RHEA:39847]
  1-hexadecanoyl-sn-glycerol + ATP = 1-hexadecanoyl-sn-glycero-3-phosphate + ADP + H(+) [RHEA:43308]
  N-(hexanoyl)sphing-4-enine + ATP = N-hexanoylsphing-4-enine 1-phosphate + ADP + H(+) [RHEA:43312]
  2-(5Z,8Z,11Z,14Z-eicosatetraenoyl)-glycerol + ATP = 2-(5Z,8Z,11Z,14Z-eicosatetraenoyl)-sn-glycero-3-phosphate + ADP + H(+) [RHEA:43316]
Member: diacylglycerol kinase (ATP) (EC 2.7.1.107). Genes: DGKI (A0A671EM66)
  1,2-di-(9Z-octadecenoyl)-sn-glycerol + ATP = 1,2-di-(9Z-octadecenoyl)-sn-glycero-3-phosphate + ADP + H(+) [RHEA:40327]
  a 1,2-diacyl-sn-glycerol + ATP = a 1,2-diacyl-sn-glycero-3-phosphate + ADP + H(+) [RHEA:10272]
  1-octadecanoyl-2-(5Z,8Z,11Z,14Z-eicosatetraenoyl)-sn-glycerol + ATP = 1-octadecanoyl-2-(5Z,8Z,11Z,14Z-eicosatetraenoyl)-sn-glycero-3-phosphate + ADP + H(+) [RHEA:40323]
Member: diacylglycerol kinase (ATP) (EC 2.7.1.107); alkylglycerol kinase (EC 2.7.1.93). Genes: DGKQ (A0A671EYA5)
  1,2-di-(9Z-octadecenoyl)-sn-glycerol + ATP = 1,2-di-(9Z-octadecenoyl)-sn-glycero-3-phosphate + ADP + H(+) [RHEA:40327]
  a 1,2-diacyl-sn-glycerol + ATP = a 1,2-diacyl-sn-glycero-3-phosphate + ADP + H(+) [RHEA:10272]
  1-octadecanoyl-2-(5Z,8Z,11Z,14Z-eicosatetraenoyl)-sn-glycerol + ATP = 1-octadecanoyl-2-(5Z,8Z,11Z,14Z-eicosatetraenoyl)-sn-glycero-3-phosphate + ADP + H(+) [RHEA:40323]
  a 1-O-alkyl-sn-glycerol + ATP = a 1-O-alkyl-sn-glycero-3-phosphate + ADP + H(+) [RHEA:16937]
  1-O-alkyl-2-acyl-sn-glycerol + ATP = 1-O-alkyl-2-acyl-sn-glycero-3-phosphate + ADP + H(+) [RHEA:44072]
  1-O-hexadecyl-sn-glycerol + ATP = 1-O-hexadecyl-sn-glycero-3-phosphate + ADP + H(+) [RHEA:41672]
  1-O-hexadecyl-2-acetyl-sn-glycerol + ATP = 1-O-hexadecyl-2-acetyl-sn-glycero-3-phosphate + ADP + H(+) [RHEA:41676]
Member: diacylglycerol kinase (ATP) (EC 2.7.1.107). Genes: DGKG (A0A671EXB3)
  1,2-di-(9Z-octadecenoyl)-sn-glycerol + ATP = 1,2-di-(9Z-octadecenoyl)-sn-glycero-3-phosphate + ADP + H(+) [RHEA:40327]
  a 1,2-diacyl-sn-glycerol + ATP = a 1,2-diacyl-sn-glycero-3-phosphate + ADP + H(+) [RHEA:10272]
  1-octadecanoyl-2-(5Z,8Z,11Z,14Z-eicosatetraenoyl)-sn-glycerol + ATP = 1-octadecanoyl-2-(5Z,8Z,11Z,14Z-eicosatetraenoyl)-sn-glycero-3-phosphate + ADP + H(+) [RHEA:40323]
  1,2-didecanoyl-sn-glycerol + ATP = 1,2-didecanoyl-sn-glycero-3-phosphate + ADP + H(+) [RHEA:43428]
Member: diacylglycerol kinase (ATP) (EC 2.7.1.107); alkylglycerol kinase (EC 2.7.1.93). Genes: DGKZ (A0A671E1H7)
  1,2-di-(9Z-octadecenoyl)-sn-glycerol + ATP = 1,2-di-(9Z-octadecenoyl)-sn-glycero-3-phosphate + ADP + H(+) [RHEA:40327]
  a 1,2-diacyl-sn-glycerol + ATP = a 1,2-diacyl-sn-glycero-3-phosphate + ADP + H(+) [RHEA:10272]
  1-octadecanoyl-2-(5Z,8Z,11Z,14Z-eicosatetraenoyl)-sn-glycerol + ATP = 1-octadecanoyl-2-(5Z,8Z,11Z,14Z-eicosatetraenoyl)-sn-glycero-3-phosphate + ADP + H(+) [RHEA:40323]
  1,2-didecanoyl-sn-glycerol + ATP = 1,2-didecanoyl-sn-glycero-3-phosphate + ADP + H(+) [RHEA:43428]
  a 1-O-alkyl-sn-glycerol + ATP = a 1-O-alkyl-sn-glycero-3-phosphate + ADP + H(+) [RHEA:16937]
  1-O-alkyl-2-acyl-sn-glycerol + ATP = 1-O-alkyl-2-acyl-sn-glycero-3-phosphate + ADP + H(+) [RHEA:44072]
  1-O-hexadecyl-sn-glycerol + ATP = 1-O-hexadecyl-sn-glycero-3-phosphate + ADP + H(+) [RHEA:41672]
  1-O-hexadecyl-2-acetyl-sn-glycerol + ATP = 1-O-hexadecyl-2-acetyl-sn-glycero-3-phosphate + ADP + H(+) [RHEA:41676]
  1-O-hexadecyl-2-(5Z,8Z,11Z,14Z-eicosatetraenoyl)-sn-glycerol + ATP = 1-O-hexadecyl-2-(5Z,8Z,11Z,14Z-eicosatetraenoyl)-sn-glycero-3-phosphate + ADP + H(+) [RHEA:40403]
  1-hexadecanoyl-2-(9Z-octadecenoyl)-sn-glycerol + ATP = 1-hexadecanoyl-2-(9Z-octadecenoyl)-sn-glycero-3-phosphate + ADP + H(+) [RHEA:43416]
  1-O-hexadecyl-2-(9Z-octadecenoyl)-sn-glycerol + ATP = 1-O-hexadecyl-2-(9Z-octadecenoyl)-sn-glycero-3-phosphate + ADP + H(+) [RHEA:40407]
  1-hexadecanoyl-2-(5Z,8Z,11Z,14Z-eicosatetraenoyl)-sn-glycerol + ATP = 1-hexadecanoyl-2-(5Z,8Z,11Z,14Z-eicosatetraenoyl)-sn-glycero-3-phosphate + ADP + H(+) [RHEA:40335]
  1-eicosanoyl-2-(5Z,8Z,11Z,14Z)-eicosatetraenoyl-sn-glycerol + ATP = 1-eicosanoyl-2-(5Z,8Z,11Z,14Z)-eicosatetraenoyl-sn-glycero-3-phosphate + ADP + H(+) [RHEA:40331]
  1,2-di-(5Z,8Z,11Z,14Z)-eicosatetraenoyl-sn-glycerol + ATP = 1,2-di-(5Z,8Z,11Z,14Z)-eicosatetraenoyl-sn-glycero-3-phosphate + ADP + H(+) [RHEA:40351]
  1-octadecanoyl-2-(9Z-octadecenoyl)-sn-glycerol + ATP = 1-octadecanoyl-2-(9Z-octadecenoyl)-sn-glycero-3-phosphate + ADP + H(+) [RHEA:43424]
  1-octadecanoyl-2-(4Z,7Z,10Z,13Z,16Z,19Z-docosahexaenoyl)-sn-glycerol + ATP = 1-octadecanoyl-2-(4Z,7Z,10Z,13Z,16Z,19Z-docosahexaenoyl)-sn-glycero-3-phosphate + ADP + H(+) [RHEA:40359]
  1,2-ditetradecanoyl-sn-glycerol + ATP = 1,2-ditetradecanoyl-sn-glycero-3-phosphate + ADP + H(+) [RHEA:43444]
  1-(9Z-octadecenoyl)-2-hexadecanoyl-sn-glycerol + ATP = 1-(9Z)-octadecenoyl-2-hexadecanoyl-sn-glycero-3-phosphate + ADP + H(+) [RHEA:43420]
Member: diacylglycerol kinase (ATP) (EC 2.7.1.107). Genes: DGKB (A0A671FJI4)
  1,2-di-(9Z-octadecenoyl)-sn-glycerol + ATP = 1,2-di-(9Z-octadecenoyl)-sn-glycero-3-phosphate + ADP + H(+) [RHEA:40327]
  a 1,2-diacyl-sn-glycerol + ATP = a 1,2-diacyl-sn-glycero-3-phosphate + ADP + H(+) [RHEA:10272]
  1-octadecanoyl-2-(5Z,8Z,11Z,14Z-eicosatetraenoyl)-sn-glycerol + ATP = 1-octadecanoyl-2-(5Z,8Z,11Z,14Z-eicosatetraenoyl)-sn-glycero-3-phosphate + ADP + H(+) [RHEA:40323]
  1,2-didecanoyl-sn-glycerol + ATP = 1,2-didecanoyl-sn-glycero-3-phosphate + ADP + H(+) [RHEA:43428]
  1-octadecanoyl-2-(9Z,12Z)-octadecadienoyl-sn-glycerol + ATP = 1-octadecanoyl-2-(9Z,12Z-octadecadienoyl)-sn-glycero-3-phosphate + ADP + H(+) [RHEA:40339]
Member: diacylglycerol kinase (ATP) (EC 2.7.1.107); alkylglycerol kinase (EC 2.7.1.93). Genes: DGKZ (A0A671DU70)
  1,2-di-(9Z-octadecenoyl)-sn-glycerol + ATP = 1,2-di-(9Z-octadecenoyl)-sn-glycero-3-phosphate + ADP + H(+) [RHEA:40327]
  a 1,2-diacyl-sn-glycerol + ATP = a 1,2-diacyl-sn-glycero-3-phosphate + ADP + H(+) [RHEA:10272]
  1-octadecanoyl-2-(5Z,8Z,11Z,14Z-eicosatetraenoyl)-sn-glycerol + ATP = 1-octadecanoyl-2-(5Z,8Z,11Z,14Z-eicosatetraenoyl)-sn-glycero-3-phosphate + ADP + H(+) [RHEA:40323]
  1,2-didecanoyl-sn-glycerol + ATP = 1,2-didecanoyl-sn-glycero-3-phosphate + ADP + H(+) [RHEA:43428]
  1-O-hexadecyl-sn-glycerol + ATP = 1-O-hexadecyl-sn-glycero-3-phosphate + ADP + H(+) [RHEA:41672]
  1-O-hexadecyl-2-acetyl-sn-glycerol + ATP = 1-O-hexadecyl-2-acetyl-sn-glycero-3-phosphate + ADP + H(+) [RHEA:41676]
  a 1-O-alkyl-sn-glycerol + ATP = a 1-O-alkyl-sn-glycero-3-phosphate + ADP + H(+) [RHEA:16937]
  1-O-alkyl-2-acyl-sn-glycerol + ATP = 1-O-alkyl-2-acyl-sn-glycero-3-phosphate + ADP + H(+) [RHEA:44072]
  1-O-hexadecyl-2-(5Z,8Z,11Z,14Z-eicosatetraenoyl)-sn-glycerol + ATP = 1-O-hexadecyl-2-(5Z,8Z,11Z,14Z-eicosatetraenoyl)-sn-glycero-3-phosphate + ADP + H(+) [RHEA:40403]
  1-hexadecanoyl-2-(9Z-octadecenoyl)-sn-glycerol + ATP = 1-hexadecanoyl-2-(9Z-octadecenoyl)-sn-glycero-3-phosphate + ADP + H(+) [RHEA:43416]
  1-O-hexadecyl-2-(9Z-octadecenoyl)-sn-glycerol + ATP = 1-O-hexadecyl-2-(9Z-octadecenoyl)-sn-glycero-3-phosphate + ADP + H(+) [RHEA:40407]
  1,2-di-(5Z,8Z,11Z,14Z)-eicosatetraenoyl-sn-glycerol + ATP = 1,2-di-(5Z,8Z,11Z,14Z)-eicosatetraenoyl-sn-glycero-3-phosphate + ADP + H(+) [RHEA:40351]
  1-eicosanoyl-2-(5Z,8Z,11Z,14Z)-eicosatetraenoyl-sn-glycerol + ATP = 1-eicosanoyl-2-(5Z,8Z,11Z,14Z)-eicosatetraenoyl-sn-glycero-3-phosphate + ADP + H(+) [RHEA:40331]
  1-hexadecanoyl-2-(5Z,8Z,11Z,14Z-eicosatetraenoyl)-sn-glycerol + ATP = 1-hexadecanoyl-2-(5Z,8Z,11Z,14Z-eicosatetraenoyl)-sn-glycero-3-phosphate + ADP + H(+) [RHEA:40335]
  1,2-ditetradecanoyl-sn-glycerol + ATP = 1,2-ditetradecanoyl-sn-glycero-3-phosphate + ADP + H(+) [RHEA:43444]
  1-octadecanoyl-2-(9Z-octadecenoyl)-sn-glycerol + ATP = 1-octadecanoyl-2-(9Z-octadecenoyl)-sn-glycero-3-phosphate + ADP + H(+) [RHEA:43424]
  1-octadecanoyl-2-(4Z,7Z,10Z,13Z,16Z,19Z-docosahexaenoyl)-sn-glycerol + ATP = 1-octadecanoyl-2-(4Z,7Z,10Z,13Z,16Z,19Z-docosahexaenoyl)-sn-glycero-3-phosphate + ADP + H(+) [RHEA:40359]
  1-(9Z-octadecenoyl)-2-hexadecanoyl-sn-glycerol + ATP = 1-(9Z)-octadecenoyl-2-hexadecanoyl-sn-glycero-3-phosphate + ADP + H(+) [RHEA:43420]
Member: diacylglycerol kinase (ATP) (EC 2.7.1.107); alkylglycerol kinase (EC 2.7.1.93). Genes: DGKZ (A0A671DU84)
  1,2-di-(9Z-octadecenoyl)-sn-glycerol + ATP = 1,2-di-(9Z-octadecenoyl)-sn-glycero-3-phosphate + ADP + H(+) [RHEA:40327]
  a 1,2-diacyl-sn-glycerol + ATP = a 1,2-diacyl-sn-glycero-3-phosphate + ADP + H(+) [RHEA:10272]
  1-octadecanoyl-2-(5Z,8Z,11Z,14Z-eicosatetraenoyl)-sn-glycerol + ATP = 1-octadecanoyl-2-(5Z,8Z,11Z,14Z-eicosatetraenoyl)-sn-glycero-3-phosphate + ADP + H(+) [RHEA:40323]
  1,2-didecanoyl-sn-glycerol + ATP = 1,2-didecanoyl-sn-glycero-3-phosphate + ADP + H(+) [RHEA:43428]
  1-O-hexadecyl-sn-glycerol + ATP = 1-O-hexadecyl-sn-glycero-3-phosphate + ADP + H(+) [RHEA:41672]
  1-O-alkyl-2-acyl-sn-glycerol + ATP = 1-O-alkyl-2-acyl-sn-glycero-3-phosphate + ADP + H(+) [RHEA:44072]
  1-O-hexadecyl-2-acetyl-sn-glycerol + ATP = 1-O-hexadecyl-2-acetyl-sn-glycero-3-phosphate + ADP + H(+) [RHEA:41676]
  a 1-O-alkyl-sn-glycerol + ATP = a 1-O-alkyl-sn-glycero-3-phosphate + ADP + H(+) [RHEA:16937]
  1-O-hexadecyl-2-(9Z-octadecenoyl)-sn-glycerol + ATP = 1-O-hexadecyl-2-(9Z-octadecenoyl)-sn-glycero-3-phosphate + ADP + H(+) [RHEA:40407]
  1-O-hexadecyl-2-(5Z,8Z,11Z,14Z-eicosatetraenoyl)-sn-glycerol + ATP = 1-O-hexadecyl-2-(5Z,8Z,11Z,14Z-eicosatetraenoyl)-sn-glycero-3-phosphate + ADP + H(+) [RHEA:40403]
  1-hexadecanoyl-2-(9Z-octadecenoyl)-sn-glycerol + ATP = 1-hexadecanoyl-2-(9Z-octadecenoyl)-sn-glycero-3-phosphate + ADP + H(+) [RHEA:43416]
  1-eicosanoyl-2-(5Z,8Z,11Z,14Z)-eicosatetraenoyl-sn-glycerol + ATP = 1-eicosanoyl-2-(5Z,8Z,11Z,14Z)-eicosatetraenoyl-sn-glycero-3-phosphate + ADP + H(+) [RHEA:40331]
  1,2-di-(5Z,8Z,11Z,14Z)-eicosatetraenoyl-sn-glycerol + ATP = 1,2-di-(5Z,8Z,11Z,14Z)-eicosatetraenoyl-sn-glycero-3-phosphate + ADP + H(+) [RHEA:40351]
  1-hexadecanoyl-2-(5Z,8Z,11Z,14Z-eicosatetraenoyl)-sn-glycerol + ATP = 1-hexadecanoyl-2-(5Z,8Z,11Z,14Z-eicosatetraenoyl)-sn-glycero-3-phosphate + ADP + H(+) [RHEA:40335]
  1-(9Z-octadecenoyl)-2-hexadecanoyl-sn-glycerol + ATP = 1-(9Z)-octadecenoyl-2-hexadecanoyl-sn-glycero-3-phosphate + ADP + H(+) [RHEA:43420]
  1-octadecanoyl-2-(4Z,7Z,10Z,13Z,16Z,19Z-docosahexaenoyl)-sn-glycerol + ATP = 1-octadecanoyl-2-(4Z,7Z,10Z,13Z,16Z,19Z-docosahexaenoyl)-sn-glycero-3-phosphate + ADP + H(+) [RHEA:40359]
  1-octadecanoyl-2-(9Z-octadecenoyl)-sn-glycerol + ATP = 1-octadecanoyl-2-(9Z-octadecenoyl)-sn-glycero-3-phosphate + ADP + H(+) [RHEA:43424]
  1,2-ditetradecanoyl-sn-glycerol + ATP = 1,2-ditetradecanoyl-sn-glycero-3-phosphate + ADP + H(+) [RHEA:43444]
Member: diacylglycerol kinase (ATP) (EC 2.7.1.107); alkylglycerol kinase (EC 2.7.1.93). Genes: DGKZ (A0A671DUN2)
  1,2-di-(9Z-octadecenoyl)-sn-glycerol + ATP = 1,2-di-(9Z-octadecenoyl)-sn-glycero-3-phosphate + ADP + H(+) [RHEA:40327]
  a 1,2-diacyl-sn-glycerol + ATP = a 1,2-diacyl-sn-glycero-3-phosphate + ADP + H(+) [RHEA:10272]
  1-octadecanoyl-2-(5Z,8Z,11Z,14Z-eicosatetraenoyl)-sn-glycerol + ATP = 1-octadecanoyl-2-(5Z,8Z,11Z,14Z-eicosatetraenoyl)-sn-glycero-3-phosphate + ADP + H(+) [RHEA:40323]
  1,2-didecanoyl-sn-glycerol + ATP = 1,2-didecanoyl-sn-glycero-3-phosphate + ADP + H(+) [RHEA:43428]
  1-O-hexadecyl-2-acetyl-sn-glycerol + ATP = 1-O-hexadecyl-2-acetyl-sn-glycero-3-phosphate + ADP + H(+) [RHEA:41676]
  a 1-O-alkyl-sn-glycerol + ATP = a 1-O-alkyl-sn-glycero-3-phosphate + ADP + H(+) [RHEA:16937]
  1-O-hexadecyl-sn-glycerol + ATP = 1-O-hexadecyl-sn-glycero-3-phosphate + ADP + H(+) [RHEA:41672]
  1-O-alkyl-2-acyl-sn-glycerol + ATP = 1-O-alkyl-2-acyl-sn-glycero-3-phosphate + ADP + H(+) [RHEA:44072]
  1-O-hexadecyl-2-(9Z-octadecenoyl)-sn-glycerol + ATP = 1-O-hexadecyl-2-(9Z-octadecenoyl)-sn-glycero-3-phosphate + ADP + H(+) [RHEA:40407]
  1-O-hexadecyl-2-(5Z,8Z,11Z,14Z-eicosatetraenoyl)-sn-glycerol + ATP = 1-O-hexadecyl-2-(5Z,8Z,11Z,14Z-eicosatetraenoyl)-sn-glycero-3-phosphate + ADP + H(+) [RHEA:40403]
  1-hexadecanoyl-2-(9Z-octadecenoyl)-sn-glycerol + ATP = 1-hexadecanoyl-2-(9Z-octadecenoyl)-sn-glycero-3-phosphate + ADP + H(+) [RHEA:43416]
  1-eicosanoyl-2-(5Z,8Z,11Z,14Z)-eicosatetraenoyl-sn-glycerol + ATP = 1-eicosanoyl-2-(5Z,8Z,11Z,14Z)-eicosatetraenoyl-sn-glycero-3-phosphate + ADP + H(+) [RHEA:40331]
  1-hexadecanoyl-2-(5Z,8Z,11Z,14Z-eicosatetraenoyl)-sn-glycerol + ATP = 1-hexadecanoyl-2-(5Z,8Z,11Z,14Z-eicosatetraenoyl)-sn-glycero-3-phosphate + ADP + H(+) [RHEA:40335]
  1,2-di-(5Z,8Z,11Z,14Z)-eicosatetraenoyl-sn-glycerol + ATP = 1,2-di-(5Z,8Z,11Z,14Z)-eicosatetraenoyl-sn-glycero-3-phosphate + ADP + H(+) [RHEA:40351]
  1,2-ditetradecanoyl-sn-glycerol + ATP = 1,2-ditetradecanoyl-sn-glycero-3-phosphate + ADP + H(+) [RHEA:43444]
  1-octadecanoyl-2-(4Z,7Z,10Z,13Z,16Z,19Z-docosahexaenoyl)-sn-glycerol + ATP = 1-octadecanoyl-2-(4Z,7Z,10Z,13Z,16Z,19Z-docosahexaenoyl)-sn-glycero-3-phosphate + ADP + H(+) [RHEA:40359]
  1-(9Z-octadecenoyl)-2-hexadecanoyl-sn-glycerol + ATP = 1-(9Z)-octadecenoyl-2-hexadecanoyl-sn-glycero-3-phosphate + ADP + H(+) [RHEA:43420]
  1-octadecanoyl-2-(9Z-octadecenoyl)-sn-glycerol + ATP = 1-octadecanoyl-2-(9Z-octadecenoyl)-sn-glycero-3-phosphate + ADP + H(+) [RHEA:43424]
Member: diacylglycerol kinase (ATP) (EC 2.7.1.107); alkylglycerol kinase (EC 2.7.1.93). Genes: DGKZ (A0A671DTT6)
  1,2-di-(9Z-octadecenoyl)-sn-glycerol + ATP = 1,2-di-(9Z-octadecenoyl)-sn-glycero-3-phosphate + ADP + H(+) [RHEA:40327]
  a 1,2-diacyl-sn-glycerol + ATP = a 1,2-diacyl-sn-glycero-3-phosphate + ADP + H(+) [RHEA:10272]
  1-octadecanoyl-2-(5Z,8Z,11Z,14Z-eicosatetraenoyl)-sn-glycerol + ATP = 1-octadecanoyl-2-(5Z,8Z,11Z,14Z-eicosatetraenoyl)-sn-glycero-3-phosphate + ADP + H(+) [RHEA:40323]
  1,2-didecanoyl-sn-glycerol + ATP = 1,2-didecanoyl-sn-glycero-3-phosphate + ADP + H(+) [RHEA:43428]
  1-O-hexadecyl-2-acetyl-sn-glycerol + ATP = 1-O-hexadecyl-2-acetyl-sn-glycero-3-phosphate + ADP + H(+) [RHEA:41676]
  1-O-alkyl-2-acyl-sn-glycerol + ATP = 1-O-alkyl-2-acyl-sn-glycero-3-phosphate + ADP + H(+) [RHEA:44072]
  1-O-hexadecyl-sn-glycerol + ATP = 1-O-hexadecyl-sn-glycero-3-phosphate + ADP + H(+) [RHEA:41672]
  a 1-O-alkyl-sn-glycerol + ATP = a 1-O-alkyl-sn-glycero-3-phosphate + ADP + H(+) [RHEA:16937]
  1-O-hexadecyl-2-(9Z-octadecenoyl)-sn-glycerol + ATP = 1-O-hexadecyl-2-(9Z-octadecenoyl)-sn-glycero-3-phosphate + ADP + H(+) [RHEA:40407]
  1-O-hexadecyl-2-(5Z,8Z,11Z,14Z-eicosatetraenoyl)-sn-glycerol + ATP = 1-O-hexadecyl-2-(5Z,8Z,11Z,14Z-eicosatetraenoyl)-sn-glycero-3-phosphate + ADP + H(+) [RHEA:40403]
  1-hexadecanoyl-2-(9Z-octadecenoyl)-sn-glycerol + ATP = 1-hexadecanoyl-2-(9Z-octadecenoyl)-sn-glycero-3-phosphate + ADP + H(+) [RHEA:43416]
  1,2-di-(5Z,8Z,11Z,14Z)-eicosatetraenoyl-sn-glycerol + ATP = 1,2-di-(5Z,8Z,11Z,14Z)-eicosatetraenoyl-sn-glycero-3-phosphate + ADP + H(+) [RHEA:40351]
  1-eicosanoyl-2-(5Z,8Z,11Z,14Z)-eicosatetraenoyl-sn-glycerol + ATP = 1-eicosanoyl-2-(5Z,8Z,11Z,14Z)-eicosatetraenoyl-sn-glycero-3-phosphate + ADP + H(+) [RHEA:40331]
  1-hexadecanoyl-2-(5Z,8Z,11Z,14Z-eicosatetraenoyl)-sn-glycerol + ATP = 1-hexadecanoyl-2-(5Z,8Z,11Z,14Z-eicosatetraenoyl)-sn-glycero-3-phosphate + ADP + H(+) [RHEA:40335]
  1-(9Z-octadecenoyl)-2-hexadecanoyl-sn-glycerol + ATP = 1-(9Z)-octadecenoyl-2-hexadecanoyl-sn-glycero-3-phosphate + ADP + H(+) [RHEA:43420]
  1-octadecanoyl-2-(4Z,7Z,10Z,13Z,16Z,19Z-docosahexaenoyl)-sn-glycerol + ATP = 1-octadecanoyl-2-(4Z,7Z,10Z,13Z,16Z,19Z-docosahexaenoyl)-sn-glycero-3-phosphate + ADP + H(+) [RHEA:40359]
  1-octadecanoyl-2-(9Z-octadecenoyl)-sn-glycerol + ATP = 1-octadecanoyl-2-(9Z-octadecenoyl)-sn-glycero-3-phosphate + ADP + H(+) [RHEA:43424]
  1,2-ditetradecanoyl-sn-glycerol + ATP = 1,2-ditetradecanoyl-sn-glycero-3-phosphate + ADP + H(+) [RHEA:43444]
Member: diacylglycerol kinase (ATP) (EC 2.7.1.107). Genes: DGKE (A0A671FSD8)
  1,2-di-(9Z-octadecenoyl)-sn-glycerol + ATP = 1,2-di-(9Z-octadecenoyl)-sn-glycero-3-phosphate + ADP + H(+) [RHEA:40327]
  a 1,2-diacyl-sn-glycerol + ATP = a 1,2-diacyl-sn-glycero-3-phosphate + ADP + H(+) [RHEA:10272]
  1-octadecanoyl-2-(9Z,12Z)-octadecadienoyl-sn-glycerol + ATP = 1-octadecanoyl-2-(9Z,12Z-octadecadienoyl)-sn-glycero-3-phosphate + ADP + H(+) [RHEA:40339]
  1-eicosanoyl-2-(5Z,8Z,11Z,14Z)-eicosatetraenoyl-sn-glycerol + ATP = 1-eicosanoyl-2-(5Z,8Z,11Z,14Z)-eicosatetraenoyl-sn-glycero-3-phosphate + ADP + H(+) [RHEA:40331]
  1-hexadecanoyl-2-(5Z,8Z,11Z,14Z-eicosatetraenoyl)-sn-glycerol + ATP = 1-hexadecanoyl-2-(5Z,8Z,11Z,14Z-eicosatetraenoyl)-sn-glycero-3-phosphate + ADP + H(+) [RHEA:40335]
  1,2-di-(5Z,8Z,11Z,14Z)-eicosatetraenoyl-sn-glycerol + ATP = 1,2-di-(5Z,8Z,11Z,14Z)-eicosatetraenoyl-sn-glycero-3-phosphate + ADP + H(+) [RHEA:40351]
  1,2-di-(9Z,12Z-octadecadienoyl)-sn-glycerol + ATP = 1,2-di-(9Z,12Z-octadecadienoyl)-sn-glycero-3-phosphate + ADP + H(+) [RHEA:40355]
Member: retinol O-fatty-acyltransferase (EC 2.3.1.76); diacylglycerol O-acyltransferase (EC 2.3.1.20). Genes: DGAT1 (A0A671FZM3)
  1-O-(9Z-octadecenyl)-glycerol + (9Z)-octadecenoyl-CoA = 1-O-(9Z-octadecyl)-3-(9Z-octadecenoyl)-glycerol + CoA [RHEA:55340]
  1-octadecanoyl-2-(5Z,8Z,11Z,14Z-eicosatetraenoyl)-sn-glycerol + (9Z)-octadecenoyl-CoA = 1-octadecanoyl-2-(5Z,8Z,11Z,14Z)-eicosatetraenoyl-3-(9Z)-octadecenoyl-sn-glycerol + CoA [RHEA:38307]
  2-(9Z-octadecenoyl)-glycerol + hexadecanoyl-CoA = 1-hexadecanoyl-2-(9Z-octadecenoyl)-sn-glycerol + CoA [RHEA:38071]
  1,2-di-(9Z-octadecenoyl)-glycerol + (9Z)-octadecenoate + H(+) = 1,2,3-tri-(9Z-octadecenoyl)-glycerol + H2O [RHEA:38379]
  13-cis-retinol + hexadecanoyl-CoA = 13-cis-retinyl hexadecanoate + CoA [RHEA:55296]
  1,2-di-(9Z-octadecenoyl)-sn-glycerol + (9Z)-octadecenoyl-CoA = 1,2,3-tri-(9Z-octadecenoyl)-glycerol + CoA [RHEA:38219]
  all-trans-retinol + an acyl-CoA = an all-trans-retinyl ester + CoA [RHEA:11488]
  1,3-di-(9Z-octadecenoyl)-glycerol + (9Z)-octadecenoyl-CoA = 1,2,3-tri-(9Z-octadecenoyl)-glycerol + CoA [RHEA:38435]
  1-O-(9Z-octadecyl)-3-(9Z-octadecenoyl)-glycerol + (9Z)-octadecenoyl-CoA = 1-O-(9Z-octadecenyl)-2,3-di-(9Z-octadecenoyl)glycerol + CoA [RHEA:55344]
  2,3-di-(9Z)-octadecenoyl-sn-glycerol + (9Z)-octadecenoyl-CoA = 1,2,3-tri-(9Z-octadecenoyl)-glycerol + CoA [RHEA:38439]
  1,2-di-(9Z-octadecenoyl)-sn-glycerol + hexadecanoyl-CoA = 1,2-di-(9Z)-octadecenoyl-3-hexadecanoyl-sn-glycerol + CoA [RHEA:38163]
  hexadecane-1,2-diol + hexadecanoyl-CoA = 2-hydroxyhexadecyl hexadecanoate + CoA [RHEA:38171]
  an acyl-CoA + a 1,2-diacyl-sn-glycerol = a triacyl-sn-glycerol + CoA [RHEA:10868]
  all-trans-retinol + hexadecanoyl-CoA = all-trans-retinyl hexadecanoate + CoA [RHEA:38175]
  hexadecane-1,2-diol + 2 hexadecanoyl-CoA = 1,2-O,O-dihexadecanoyl-1,2-hexadecanediol + 2 CoA [RHEA:38211]
  hexadecan-1-ol + hexadecanoyl-CoA = hexadecyl hexadecanoate + CoA [RHEA:38167]
  2-(9Z-octadecenoyl)-glycerol + (9Z)-octadecenoyl-CoA = 1,2-di-(9Z-octadecenoyl)-sn-glycerol + CoA [RHEA:37911]
  1-(9Z-octadecenoyl)-glycerol + (9Z)-octadecenoyl-CoA = 1,2-di-(9Z-octadecenoyl)-glycerol + CoA [RHEA:37915]
